MapMan bin: Protein biosynthesis > translation elongation > eEF2 mRNA-translocation factor activity > regulatory eEF2 diphthamide-modification > diphthamide biosynthesis protein (DPH2)
Species: Schrenkiella parvula
Database: MapMan bin assignment (PLAZA 5.0)
Identifier: 17.5.2.2.2
Parent bin: Protein biosynthesis > translation elongation > eEF2 mRNA-translocation factor activity > regulatory eEF2 diphthamide-modification

Genes assigned to this bin (1):
- Sp5g03550
